Neuroactive ligand-receptor interaction - Cryptotermes secundus (drywood termite)
KEGG pathway csec04080
Organism: Cryptotermes secundus (drywood termite) (Eukaryotes > Animals > Insects > other Insecta)
Genes are placed on KEGG's reference pathway by orthology. The organism may not use every step.
Class: Environmental Information Processing > Signaling molecules and interaction

Interactions and regulation (reference wiring, genes placed by orthology)
- Key: -> activation, -| inhibition, => induced expression, =| repressed expression, --- binding, -+- dissociation, ..> indirect effect, -/- lost interaction, ... state change.
- Acetylcholine -> mAChR-B/mAChR-A/mAChR-C
- L-Adrenaline/L-Noradrenaline -> 111867545 [ADRA1A]/111871287 [ADRA1A]/111870653 [ADRB3]
- Dopamine -> Dop2R/111871664 [DRD1]/111870828 [DRD1N]
- 111873835 [AVP] -> 111872333 [AVPR1A]
- Calcitonin -> 111862289 [CALCRL]/111864041 [CALCRL]
- 111867071 [LYPD6B] -> 111874795 [CHRNA2]/111874797 [CHRNA2]
- N-Acetylaspartylglutamate -> Nmdar1 group (Nmdar1, Nmdar2, 111872686 [GRIN2B], 111871114 [GRIN3A])
- 4-Aminobutanoate -> Lcch3 group (Lcch3, Rdl, 111861376 [GABRA], 111861377 [GABRA], 111867986 [GABRA])
- Acetylcholine -> 111874795 [CHRNA2]/111874797 [CHRNA2]
- Serotonin -> 111874353 [HTR1] group (111874353 [HTR1], 111874370 [HTR1], 5-HT2B, 5-HT2A, 111873521 [HTR7])
- Histamine -> 111872860 [HRH1]/111870663 [HRH2]
- L-Glutamate -> Nmdar2 group (Nmdar1, Nmdar2, 111866339 [GRIA3], 111872686 [GRIN2B], 111871114 [GRIN3A])
- L-Aspartate -> Nmdar2 group
- L-Cysteate -> Nmdar2 group
- L-Homocysteic acid -> Nmdar2 group
- Gpa2/Gpb5 -> Lgr1/111868272 [TSHR]/111869580 [TSHR]
- Glycine -> 111866613 [GLRA3]/111874777 [GLRA3]
- beta-Alanine -> 111866613 [GLRA3]/111874777 [GLRA3]
- Taurine -> 111866613 [GLRA3]/111874777 [GLRA3]
- Bombesin -> 111862486 [BRS3] group (111862486 [BRS3], 111863972 [BRS3], 111863973 [BRS3], 111864474 [BRS3], 111865066 [BRS3], 111865557 [BRS3], 111869049 [BRS3], 111869052 [BRS3], 111869551 [BRS3], 111871814 [BRS3], 111872141 [BRS3], 117282951 [BRS3])
- Prostaglandin E2 -> 111862483 [PTGER4]
- L-Glutamate/L-Aspartate/L-Cysteate -> 111864910 [GRM1]/111873563 [GRM3]
- Adenosine -> AdoR/111861972 [ADORA2B]
- 4-Aminobutanoate -> GABA-B-R3
- Progesterone -> MSBP
- Progesterone -> MSBP

Genes
- mAChR-B (111864273): probable muscarinic acetylcholine receptor gar-1 [K04131]
- mAChR-A (111872452): muscarinic acetylcholine receptor DM1 [K04131]
- mAChR-C (111868721): dopamine D2-like receptor isoform X1 [K04134]
- 111867545: alpha-1A adrenergic receptor [K04135]
- 111871287: melatonin receptor type 1A [K04135]
- 111870653: uncharacterized protein LOC111870653 [K04143]
- 111871664: dopamine receptor 1 [K04144]
- Dop2R (111874178): dopamine D2-like receptor isoform X1 [K04145]
- 111870828: dopamine receptor 2 [K04148]
- 111872860: histamine H1 receptor isoform X2 [K04149]
- 111870663: 5-hydroxytryptamine receptor 6 [K04150]
- 111874353: 5-hydroxytryptamine receptor [K04153]
- 111874370: 5-hydroxytryptamine receptor [K04153]
- 5-HT2B (111874563): uncharacterized protein LOC111874563 [K04157]
- 5-HT2A (111874565): 5-hydroxytryptamine receptor 2C isoform X1 [K04157]
- 111873521: 5-hydroxytryptamine receptor 1 [K04163]
- 111862486: neuropeptide CCHamide-1 receptor-like [K04170]
- 111863972: uncharacterized protein LOC111863972 isoform X1 [K04170]
- 111863973: uncharacterized protein LOC111863973 [K04170]
- 111864474: neuropeptide CCHamide-2 receptor [K04170]
- 111865066: neuromedin-B receptor [K04170]
- 111865557: neuropeptide CCHamide-2 receptor isoform X1 [K04170]
- 111869049: neuropeptide CCHamide-1 receptor isoform X2 [K04170]
- 111869052: neuropeptide CCHamide-1 receptor [K04170]
- 111869551: uncharacterized protein LOC111869551 isoform X1 [K04170]
- 111871814: neuropeptide CCHamide-2 receptor [K04170]
- 111872141: neuropeptide CCHamide-1 receptor [K04170]
- 117282951: neuropeptide CCHamide-1 receptor-like [K04170]
- 111871558: gastrin/cholecystokinin type
- 111873175: galanin receptor type 2-like isoform X2 [K04194]
- 111865060: neuropeptide CCHamide-1 receptor isoform X1 [K04198]
- 111865908: neuropeptides capa receptor isoform X1 [K05052]
- 111871820: neuropeptides capa receptor isoform X1 [K05052]
- 111872798: pyrokinin-1 receptor [K05052]
- 111872832: pyrokinin-1 receptor [K05052]
- 111867121: neuropeptide SIFamide receptor [K08375]
- 111873000: QRFP-like peptide receptor isoform X1 [K08375]
- 111874324: neuropeptide SIFamide receptor isoform X1 [K08375]
- 111866215: cardioacceleratory peptide receptor [K08376]
- 111874293: cardioacceleratory peptide receptor-like [K08376]
- 111870893: uncharacterized protein LOC111870893 [K04204]
- 111861978: free fatty acid receptor 4 [K04205]
- 111861270: RYamide receptor isoform X1 [K04210]
- 111866573: probable G-protein coupled receptor B0563.6 [K04211]
- 111864671: pyroglutamylated RF-amide peptide receptor [K04239]
- 111867112: orexin receptor type 1-like isoform X1 [K04239]
- 111862094: tachykinin-like peptides receptor 86C [K04224]
- 111870195: tachykinin-like peptides receptor 86C isoform X2 [K04224]
- 111875547: tachykinin-like peptides receptor 99D [K04224]
- 111873835: vasotocin-neurophysin VT [K05242]
- 111872333: oxytocin receptor [K04226]
- 111862365: trypsin alpha-3-like [K01312; EC 3.4.21.4]
- 111862399: trypsin-1 isoform X1 [K01312; EC 3.4.21.4]
- 111870145: trypsin-3 isoform X1 [K01312; EC 3.4.21.4]
- 111872903: mite allergen Der f 3 [K01312; EC 3.4.21.4]
- 111875234: trypsin beta [K01312; EC 3.4.21.4]
- 111875236: trypsin-1 [K01312; EC 3.4.21.4]
- 111875237: trypsin alpha-3 [K01312; EC 3.4.21.4]
- 111875238: trypsin alpha [K01312; EC 3.4.21.4]
- Gpa2 (111864662): thyrostimulin alpha-2 subunit [K25483]
- Gpb5 (111864647): thyrostimulin beta-5 subunit [K25484]
- 111868272: lutropin-choriogonadotropic hormone receptor isoform X1 [K04249]
- Lgr1 (111868314): follicle-stimulating hormone receptor [K04249]
- 111869580: lutropin-choriogonadotropic hormone receptor [K04249]
- 111862483: prostaglandin E2 receptor EP4 subtype [K04261]
- AdoR (111868216): uncharacterized protein LOC111868216 [K04266]
- 111861972: adenosine receptor A2b [K04267]
- 111871617: G-protein coupled receptor GRL101 [K04307]
- 111862289: calcitonin gene-related peptide type 1 receptor [K04577]
- 111864041: calcitonin gene-related peptide type 1 receptor isoform X1 [K04577]
- 111864021: diuretic hormone receptor isoform X2 [K04578]
- 111865909: secretin receptor [K04585]
- 111871755: secretin receptor isoform X1 [K04585]
- 111872411: parathyroid hormone/parathyroid hormone-related peptide receptor isoform X1 [K04585]
- 111864910: metabotropic glutamate receptor 1 [K04603]
- 111873563: metabotropic glutamate receptor 3 isoform X1 [K04606]
- GABA-B-R3 (111862084): uncharacterized protein LOC111862084 [K04615]
- GABA-B-R1 (111870625): gamma-aminobutyric acid type
- GABA-B-R2 (111873177): gamma-aminobutyric acid type
- Nmdar1 (111873750): glutamate [NMDA] receptor subunit 1 [K05208]
- 111872686: glutamate receptor ionotropic, NMDA 2B isoform X1 [K05210]
- Nmdar2 (111872690): glutamate receptor ionotropic, NMDA 2B isoform X1 [K05210]
- 111871114: uncharacterized protein LOC111871114 [K05213]
- 111861376: gamma-aminobutyric acid receptor subunit alpha-6 isoform X1 [K05175]
- 111861377: gamma-aminobutyric acid receptor alpha-like isoform X1 [K05175]
- 111867986: gamma-aminobutyric acid receptor alpha-like isoform X2 [K05175]
- Lcch3 (111861379): gamma-aminobutyric acid receptor subunit beta-like [K05181]
- Rdl (111866341): gamma-aminobutyric acid receptor subunit beta isoform X1 [K05181]
- 111867071: uncharacterized protein LOC111867071 isoform X3 [K25368]
- 111874795: neuronal acetylcholine receptor subunit alpha-2-like [K04804]
- 111874797: neuronal acetylcholine receptor subunit alpha-2-like [K04804]
- 111866339: glutamate receptor 1 [K05199]
- 111866613: glycine receptor subunit alpha-4 [K05195]
- 111874777: glycine receptor subunit alpha-3 [K05195]
- MSBP (111870869): membrane-associated progesterone receptor component 1 [K17278]
